Organism: Mus musculus (translated from human by orthology)

Regulation collected from pathway and interaction resources:
Tp53 (Cellular tumor antigen p53) regulates transcription of [this gene product] [HOCOMOCO, PAZAR, DoRothEA confidence C; PMID 21394211]
Binding partners, no direction known: Adamtsl4 [HuRI, IntAct; PMID 25416956, 32296183]; Hoxa1 [HuRI, IntAct; PMID 25416956, 29892012, 31515488, 32296183]; Krtap1-3 [HuRI, IntAct; PMID 27107012, 32296183]; Krtap1-5 [HuRI, IntAct; PMID 27107012, 32296183]; Krtap10-10 [HuRI, IntAct; PMID 25416956, 29892012, 32296183]; Krtap10-20 [HuRI, IntAct; PMID 25416956, 29892012, 32296183]; Krtap10-21 [HuRI, IntAct; PMID 25416956, 29892012, 32296183]; Krtap10-22 [HuRI, IntAct; PMID 25416956, 29892012, 32296183]; Krtap10-23 [HuRI, IntAct; PMID 25416956, 29892012, 32296183]; Krtap10-24 [HuRI, IntAct; PMID 25416956, 29892012, 32296183]; Krtap10-25 [HuRI, IntAct; PMID 25416956, 29892012, 32296183]; Krtap10-26 [HuRI, IntAct; PMID 25416956, 29892012, 32296183]; Krtap10-27 [HuRI, IntAct; PMID 25416956, 29892012, 32296183]; Krtap10-28 [HuRI, IntAct; PMID 25416956, 29892012, 32296183]; Krtap10-29 [HuRI, IntAct; PMID 25416956, 29892012, 32296183]; Krtap10-30 [HuRI, IntAct; PMID 25416956, 29892012, 32296183]; Krtap10-31 [HuRI, IntAct; PMID 25416956, 29892012, 32296183]; Krtap10-32 [HuRI, IntAct; PMID 25416956, 29892012, 32296183]; Krtap10-33 [HuRI, IntAct; PMID 25416956, 29892012, 32296183]; Krtap10-34 [HuRI, IntAct; PMID 25416956, 29892012, 32296183]; Krtap10-4 [HuRI, IntAct; PMID 25416956, 29892012, 32296183]; Krtap12-1 [HuRI, IntAct; PMID 32296183]; Krtap12-20 [HuRI, IntAct; PMID 32296183]; Krtap12-21 [HuRI, IntAct; PMID 32296183]; Krtap12-22 [HuRI, IntAct; PMID 32296183]; Krtap12-23 [HuRI, IntAct; PMID 32296183]; Krtap3-2 [HuRI, IntAct; PMID 25416956, 29892012, 31515488, 32296183]; Krtap4-13 [HuRI, IntAct; PMID 25416956, 29892012, 32296183]; Krtap4-2 [HuRI, IntAct; PMID 25416956, 29892012, 32296183]; Krtap4-24 [HuRI, IntAct; PMID 25416956, 29892012, 32296183]
Binding partners, no direction known: Krtap4-25 [HuRI, IntAct; PMID 25416956, 29892012, 32296183]; Krtap4-26 [HuRI, IntAct; PMID 25416956, 29892012, 32296183]; Krtap4-6 [HuRI, IntAct; PMID 25416956, 29892012, 32296183]; Krtap4-7 [HuRI, IntAct; PMID 25416956, 29892012, 32296183]; Krtap5-20 [HuRI, IntAct; PMID 25416956, 29892012, 31515488, 32296183]; Krtap5-21 [HuRI, IntAct; PMID 25416956, 29892012, 31515488, 32296183]; Krtap5-24 [HuRI, IntAct; PMID 25416956, 29892012, 31515488, 32296183]; Krtap5-25 [HuRI, IntAct; PMID 25416956, 29892012, 31515488, 32296183]; Krtap5-4 [HuRI, IntAct; PMID 25416956, 29892012, 31515488, 32296183]; Krtap5-5 [HuRI, IntAct; PMID 25416956, 29892012, 31515488, 32296183]; Krtap9-1 [HuRI, IntAct; PMID 25416956, 29892012, 32296183]; Krtap9-20 [HuRI, IntAct; PMID 25416956, 29892012, 32296183]; Krtap9-21 [HuRI, IntAct; PMID 25416956, 29892012, 32296183]; Krtap9-22 [HuRI, IntAct; PMID 25416956, 29892012, 32296183]; Krtap9-3 [HuRI, IntAct; PMID 27107012, 32296183]

Target: Lce1k
Identifier: J3QP15